Protein biosynthesis > ribosome biogenesis > large ribosomal subunit (LSU) > LSU proteome > component RPL40
Chlamydomonas reinhardtii, MapMan bin assignment (PLAZA 5.0)

Identifier: 17.1.2.1.43
Parent bin: Protein biosynthesis > ribosome biogenesis > large ribosomal subunit (LSU) > LSU proteome

Genes assigned to this bin (1):
- CHLRE_01g007051v5 (ribosomal protein L40)
